Polypeptide chain elongation in Paraprevotella clara YIT 11840

Class: Protein biosynthesis. Proteins placed by automatic annotation (unreviewed entries).

Other members. Genes: efp (HMPREF9441_00015, G5SKZ8)
